Pathway: Streptomycin biosynthesis - Paenibacillus polygoni
KEGG pathway ppog00521
Organism: Paenibacillus polygoni (Prokaryotes > Bacteria > Bacilli > Paenibacillus)
Derived from the reference map by orthology, which does not show that the pathway is active here.
Class: Metabolism > Biosynthesis of other secondary metabolites

Streptomycin is an aminocyclitol-aminoglycoside antibiotic produced by Streptomyces griseus. Streptomycin consists of aminocyclitol (streptidine), 6-deoxyhexose (streptose), and N-methyl-L-glucosamine moieties, which are formed by independent biosynthetic pathways. All of the moieties are derived from D-glucose. The streptidine moiety is synthesized via myo-inositol, which is then oxidized at C-1 and transaminated to give scyllo-inosamine. After phosphorylation, the compound is transamidinated by arginine. The same procedure is repeated at the C-3 position. The streptose moiety is made from D-glucose via a dTDP-glucose pathway. The exact biosynthetic route for the N-methyl-L-glucosamine moiety is unknown, though the biosynthetic gene cluster have been proposed.

dTDP-L-Rha biosynthesis, Glc-1P => dTDP-L-Rha (module M00793, complete in this genome):
(1) D-Glucose 1-phosphate => dTDP-glucose. dTTP + D-Glucose 1-phosphate <=> Diphosphate + dTDP-glucose (R02328, EC 2.7.7.24). Catalysed by glucose-1-phosphate thymidylyltransferase: QPK24_13600, QPK24_19660, QPK24_21410.
(2) dTDP-glucose => dTDP-4-oxo-6-deoxy-D-glucose. dTDP-glucose <=> dTDP-4-oxo-6-deoxy-D-glucose + H2O (R06513, EC 4.2.1.46). Catalysed by dTDP-glucose 4,6-dehydratase: rfbB (QPK24_21400).
(3) dTDP-4-oxo-6-deoxy-D-glucose <=> dTDP-4-dehydro-beta-L-rhamnose (R06514, EC 5.1.3.13). Catalysed by dTDP-4-dehydrorhamnose 3,5-epimerase: rfbC (QPK24_21405).
(4) dTDP-4-dehydro-beta-L-rhamnose => dTDP-L-rhamnose. dTDP-L-rhamnose + NADP+ <=> dTDP-4-dehydro-beta-L-rhamnose + NADPH + H+ (R02777, EC 1.1.1.133). Catalysed by dTDP-4-dehydrorhamnose reductase: QPK24_19535, rfbD (QPK24_21395).

Further reactions:
  D-Glucose 1-phosphate <=> D-Glucose 6-phosphate (R08639, EC 5.4.2.2). Catalysed by phosphoglucomutase: QPK24_21795.
  1D-myo-Inositol 3-phosphate => myo-Inositol. 1D-myo-Inositol 3-phosphate + H2O <=> myo-Inositol + Orthophosphate (R01187, EC 3.1.3.25). Catalysed by myo-inositol-1(or 4)-monophosphatase: QPK24_02910, QPK24_11330, QPK24_11430.
  myo-Inositol => 2,4,6/3,5-Pentahydroxycyclohexanone. myo-Inositol + NAD+ <=> 2,4,6/3,5-Pentahydroxycyclohexanone + NADH + H+ (R01183, EC 1.1.1.18). Catalysed by myo-inositol 2-dehydrogenase / D-chiro-inositol 1-dehydrogenase: iolG (QPK24_11455), QPK24_22465.
  D-Glucose => D-Glucose 6-phosphate. ATP + D-Glucose <=> ADP + D-Glucose 6-phosphate (R00299, EC 2.7.1.2). Catalysed by glucokinase: QPK24_00805, QPK24_06400, QPK24_17025.

Compounds on the reference map, across all species:
D-Glucose; D-Glucose 6-phosphate; D-Glucose 1-phosphate; myo-Inositol; Streptomycin; dTDP-4-dehydro-beta-L-rhamnose; 2,4,6/3,5-Pentahydroxycyclohexanone; dTDP-glucose; Streptidine 6-phosphate; Streptomycin 6-phosphate; 1-Amino-1-deoxy-scyllo-inositol; Dihydrostreptomycin 6-phosphate; 1-Amino-1-deoxy-scyllo-inositol 4-phosphate; 1-Guanidino-1-deoxy-scyllo-inositol 4-phosphate; 1D-1-Guanidino-3-amino-1,3-dideoxy-scyllo-inositol; dTDP-L-rhamnose; dTDP-L-dihydrostreptose; 1D-myo-Inositol 3-phosphate; 1-Guanidino-1-deoxy-scyllo-inositol; 1D-1-Guanidino-1-deoxy-3-dehydro-scyllo-inositol; O-(1->4)-alpha-L-Dihydrostreptosyl-streptidine 6-phosphate; NDP-N-methyl-L-glucosamine; N1-Amidinostreptamine 6-phosphate; dTDP-4-oxo-6-deoxy-D-glucose

Modules complete in this genome:
  dTDP-L-Rha biosynthesis, Glc-1P => dTDP-L-Rha (M00793)

Related pathways:
  Polyketide sugar unit biosynthesis
